Pathway: Sulfur metabolism - Macrococcus armenti
KEGG pathway mary00920
Organism: Macrococcus armenti (Prokaryotes > Bacteria > Bacilli > Macrococcus)
Derived from the reference map by orthology, which does not show that the pathway is active here.
Class: Metabolism > Energy metabolism

[Cysteine biosynthesis, serine => cysteine (module M00021, complete in this genome)]
(1) L-Serine => O-Acetyl-L-serine. L-Serine + Acetyl-CoA <=> O-Acetyl-L-serine + CoA (R00586, EC 2.3.1.30). Catalysed by serine O-acetyltransferase: cysE (LAU42_11205).
(2) O-Acetyl-L-serine + Hydrogen sulfide => L-Cysteine. O-Acetyl-L-serine + Hydrogen sulfide <=> L-Cysteine + Acetate (R00897, EC 2.5.1.47). Catalysed by cysteine synthase: cysK (LAU42_11370).

[Further reactions]
- 3'-Phosphoadenylyl sulfate => Adenylyl sulfate. 3'-Phosphoadenylyl sulfate + H2O <=> Adenylyl sulfate + Orthophosphate (R00508, EC 3.1.3.7). Catalysed by bifunctional oligoribonuclease and PAP phosphatase NrnA: LAU42_07670.
- L-Homocysteine => Hydrogen sulfide. L-Homocysteine + H2O <=> Hydrogen sulfide + Ammonia + 2-Oxobutanoate (R01283, EC 4.4.1.2). Catalysed by cystathionine gamma-lyase / homocysteine desulfhydrase: LAU42_10670.
- Thiosulfate => Sulfite. Thiosulfate + Cyanide ion <=> Sulfite + Thiocyanate (R01931, EC 2.8.1.1). Catalysed by thiosulfate/3-mercaptopyruvate sulfurtransferase: LAU42_05820.

[Modules complete in this genome]
- Cysteine biosynthesis, serine => cysteine (M00021)
